ascorbate recycling (cytosolic) in Scytosiphon promiscuus
Subsystem of fwgem Scytosiphon promiscuus MALE, a genome-scale metabolic model of Scytosiphon promiscuus. It holds 4 reactions and 4 genes.

reaction | equation | compartment | EC | gene rule | PMID
1.6.5.4-RXN: NADH:monodehydroascorbate oxidoreductase | 2 monodehydroascorbate radical + NADH → H+ + 2 L-ascorbate + NAD+ | cytosol | - | (S_promiscuus_M_contig16_3644_1) or (S_promiscuus_M_contig39_11843_1) or (S_promiscuus_M_contig16_3644_1 and S_promiscuus_M_contig39_11843_1) | -
RXN-10981: ascorbate oxidase | an oxidized electron carrier + 2 L-ascorbate + 2 H+ → a reduced two electron carrier + 2 monodehydroascorbate radical | cytosol | - | - | -
RXN-3523: rxn02280 | 2 monodehydroascorbate radical → L-ascorbate + dehydroascorbate + 2 H+ | cytosol | - | - | -
1.8.5.1-RXN: Glutathione:dehydroascorbate oxidoreductase | dehydroascorbate + 2 glutathione → L-ascorbate + glutathione disulfide | cytosol | - | (S_promiscuus_M_contig62_16752_1) or (S_promiscuus_M_contig8_18150_1) | -

Genes: S_promiscuus_M_contig16_3644_1, S_promiscuus_M_contig39_11843_1, S_promiscuus_M_contig62_16752_1, S_promiscuus_M_contig8_18150_1